Organism: Brachypodium distachyon
Source: BrachyCyc Gramene table (computationally predicted pathway/genome database)

Reaction steps:
1. H+ + L-serine => ethanolamine + CO2 (EC 4.1.1)
   no enzyme is linked to this step in the database
2. ethanolamine + ATP => H+ + O-phosphoethanolamine + ADP (EC 2.7.1.82)
   enzyme: ORF, encoded by BRADI2G05250, BRADI2G48260, BRADI4G31160, BRADI2G18690
3. H+ + O-phosphoethanolamine + CTP => CDP-ethanolamine + diphosphate (EC 2.7.7.14)
   enzyme: unnamed (annotated "biosynthetic process"), encoded by BRADI4G26020, BRADI4G44130
   enzyme: ORF, encoded by BRADI1G48850
4. a 1,2-diacyl-sn-glycerol + CDP-ethanolamine => a phosphatidylethanolamine + CMP + H+ (EC 2.7.8.1)
   enzyme: phosphotransferase activity, for other substituted phosphate groups, encoded by BRADI3G01810, BRADI1G46440

Genes (9): BRADI2G05250, BRADI2G48260, BRADI4G31160, BRADI2G18690, BRADI4G26020, BRADI4G44130, BRADI1G48850, BRADI3G01810, BRADI1G46440

This is the pathway phosphatidylethanolamine biosynthesis II

Identifier: PWY4FS-6
Synonyms: Kennedy pathway
Pathway class: Phosphatidylethanolamine Biosynthesis
Evidence in the reference record: computational

Summary (from the reference record of this pathway):
Phospholipids are the major structural components of biological membranes in plants, animals, and yeasts. In plants, phospholipids predominate extra-chloroplast membranes including the plasma membrane, mitochondria membrane, endoplasmic reticulum, and microsomal membrane, with phosphatidylcholine and phosphatidylethanolamine being the major constituents. Phospholipids are mostly synthesized in the endoplasmic reticulum membrane. Once synthesized, they are transported to other phospholipid containing membranes. There are at least three different pathways contribute to phosphatidylethanolamine biosynthesis, the decarboxylation pathway (phosphatidylethanolamine biosynthesis I), the phosphoethanolamine transfer pathway (depicted here), and the base (head group) exchange reaction (a phosphatidylethanolamine + L-serine <=> a phosphatidylserine + ethanolamine). The phosphoethanolamine transfer pathway (this one) is believed to be the major pathway in phosphatidylserine biosynthesis.
